Caprolactam degradation - Aureimonas sp. SA4125
KEGG pathway auz00930
Organism: Aureimonas sp. SA4125 (Prokaryotes > Bacteria > Alphaproteobacteria > Aureimonas)
Projected from a reference pathway through KEGG orthologs, so not all of it need apply to this organism.
Class: Metabolism > Xenobiotics biodegradation and metabolism

## Reactions
* epsilon-Caprolactone => 6-Hydroxyhexanoic acid. epsilon-Caprolactone + H2O <=> 6-Hydroxyhexanoic acid (R03751, EC 3.1.1.17). Catalysed by gluconolactonase: Sa4125_44650.
* 5-Carboxy-2-pentenoyl-CoA => (3S)-3-Hydroxyadipyl-CoA. 5-Carboxy-2-pentenoyl-CoA + H2O <=> (3S)-3-Hydroxyadipyl-CoA (R06942, EC 4.2.1.17). Catalysed by enoyl-CoA hydratase: Sa4125_46890; 3-hydroxyacyl-CoA dehydrogenase / enoyl-CoA hydratase / 3-hydroxybutyryl-CoA epimerase: fadB (Sa4125_07290).
* (3S)-3-Hydroxyadipyl-CoA => 3-Oxoadipyl-CoA. (3S)-3-Hydroxyadipyl-CoA + NAD+ <=> 3-Oxoadipyl-CoA + NADH + H+ (R06941, EC 1.1.1.35). Catalysed by 3-hydroxyacyl-CoA dehydrogenase / enoyl-CoA hydratase / 3-hydroxybutyryl-CoA epimerase: fadB.
